Pathway: Ubiquinone and other terpenoid-quinone biosynthesis - Sphingomonas hengshuiensis
KEGG pathway sphi00130
Organism: Sphingomonas hengshuiensis (Prokaryotes > Bacteria > Alphaproteobacteria > Sphingomonas)
Derived from the reference map by orthology, which does not show that the pathway is active here.
Class: Metabolism > Metabolism of cofactors and vitamins

Ubiquinone biosynthesis, prokaryotes, chorismate (+ polyprenyl-PP) => ubiquinol (module M00117, partly present)
(1) Chorismate <=> 4-Hydroxybenzoate. Reaction R01302. No gene is listed for this step.
(2) 4-Hydroxybenzoate + all-trans-Polyprenyl diphosphate => 4-Hydroxy-3-polyprenylbenzoate. all-trans-Polyprenyl diphosphate + 4-Hydroxybenzoate <=> 4-Hydroxy-3-polyprenylbenzoate + Diphosphate (R05000, EC 2.5.1.39). Catalysed by 4-hydroxybenzoate polyprenyltransferase: TS85_16255.
(3) 4-Hydroxy-3-polyprenylbenzoate => 2-Polyprenylphenol. Reaction R04985. No gene is listed for this step.
(4) 2-Polyprenylphenol => 2-Polyprenyl-6-hydroxyphenol. Reaction R08768. No gene is listed for this step.
(5) 2-Polyprenyl-6-hydroxyphenol => 2-Polyprenyl-6-methoxyphenol. 2-Polyprenyl-6-hydroxyphenol + S-Adenosyl-L-methionine <=> 2-Polyprenyl-6-methoxyphenol + S-Adenosyl-L-homocysteine (R08769, EC 2.1.1.222). Catalysed by 2-polyprenyl-6-hydroxyphenyl methylase / 3-demethylubiquinone-9 3-methyltransferase: TS85_20530.
(6) 2-Polyprenyl-6-methoxyphenol => 2-Methoxy-6-all-trans-polyprenyl-1,4-benzoquinol. 2-Polyprenyl-6-methoxyphenol + Oxygen <=> 2-Methoxy-6-all-trans-polyprenyl-1,4-benzoquinol + H2O (R12658, EC 1.14.13.-). Catalysed by 2-octaprenyl-6-methoxyphenol hydroxylase: TS85_20400.
(7) 2-Methoxy-6-all-trans-polyprenyl-1,4-benzoquinol => 5-Methoxy-2-methyl-3-(all-trans-polyprenyl)benzene-1,4-diol. S-Adenosyl-L-methionine + 2-Methoxy-6-all-trans-polyprenyl-1,4-benzoquinol <=> S-Adenosyl-L-homocysteine + 5-Methoxy-2-methyl-3-(all-trans-polyprenyl)benzene-1,4-diol (R09737, EC 2.1.1.201). Catalysed by demethylmenaquinone methyltransferase / 2-methoxy-6-polyprenyl-1,4-benzoquinol methylase: ubiE (TS85_13560).
(8) 5-Methoxy-2-methyl-3-(all-trans-polyprenyl)benzene-1,4-diol => 3-Demethylubiquinol. 5-Methoxy-2-methyl-3-(all-trans-polyprenyl)benzene-1,4-diol + Reduced acceptor + Oxygen <=> 3-Demethylubiquinol + Acceptor + H2O (R12067, EC 1.14.99.60). Catalysed by 3-demethoxyubiquinol 3-hydroxylase: TS85_18415.
(9) 3-Demethylubiquinol => Ubiquinol. S-Adenosyl-L-methionine + 3-Demethylubiquinol <=> S-Adenosyl-L-homocysteine + Ubiquinol (R12657, EC 2.1.1.64). Catalysed by 2-polyprenyl-6-hydroxyphenyl methylase / 3-demethylubiquinone-9 3-methyltransferase: TS85_20530.

Further reactions
- Demethylmenaquinol => Menaquinol. Demethylmenaquinol + S-Adenosyl-L-methionine <=> Menaquinol + S-Adenosyl-L-homocysteine (R09736, EC 2.1.1.163). Catalysed by demethylmenaquinone methyltransferase / 2-methoxy-6-polyprenyl-1,4-benzoquinol methylase: ubiE.
- Phylloquinone => Phylloquinol. Phylloquinone + NADH + H+ <=> Phylloquinol + NAD+ (R03816, EC 1.6.5.2). Catalysed by NAD(P)H dehydrogenase (quinone): TS85_16440; NAD(P)H dehydrogenase (quinone): TS85_15540; NAD(P)H dehydrogenase (quinone): TS85_02600.
- Links 2-Polyprenyl-3-methyl-6-methoxy-1,4-benzoquinone and 2-Polyprenyl-3-methyl-5-hydroxy-6-methoxy-1,4-benzoquinone. 2-Polyprenyl-3-methyl-6-methoxy-1,4-benzoquinone + Reduced acceptor + Oxygen <=> 2-Polyprenyl-3-methyl-5-hydroxy-6-methoxy-1,4-benzoquinone + Acceptor + H2O (R08775, EC 1.14.13.-). Catalysed by 3-demethoxyubiquinol 3-hydroxylase: TS85_18415.
- Menaquinone => Menaquinol. Menaquinone + H+ + NADH <=> Menaquinol + NAD+ (R02964, EC 1.6.5.2). Catalysed by NAD(P)H dehydrogenase (quinone): TS85_16440; NAD(P)H dehydrogenase (quinone): TS85_15540; NAD(P)H dehydrogenase (quinone): TS85_02600.
- 3-(4-Hydroxyphenyl)pyruvate => Homogentisate. 3-(4-Hydroxyphenyl)pyruvate + Oxygen <=> Homogentisate + CO2 (R02521, EC 1.13.11.27). Catalysed by 4-hydroxyphenylpyruvate dioxygenase: TS85_11320.
- 4-Hydroxybenzoyl-CoA => 4-Hydroxybenzoate. 4-Hydroxybenzoyl-CoA + H2O <=> 4-Hydroxybenzoate + CoA (R01301, EC 3.1.2.23). Catalysed by 4-hydroxybenzoyl-CoA thioesterase: TS85_01650, TS85_07575, TS85_07890.
- 2-Polyprenyl-6-methoxyphenol + Oxygen <=> 2-Polyprenyl-6-methoxy-1,4-benzoquinone + H2O (R08773, EC 1.14.13.-). Catalysed by 2-octaprenyl-6-methoxyphenol hydroxylase: TS85_20400.
- 2-Polyprenyl-6-methoxy-1,4-benzoquinone + S-Adenosyl-L-methionine <=> 2-Polyprenyl-3-methyl-6-methoxy-1,4-benzoquinone + S-Adenosyl-L-homocysteine (R08774). Catalysed by demethylmenaquinone methyltransferase / 2-methoxy-6-polyprenyl-1,4-benzoquinol methylase: ubiE.
